# Arginine biosynthesis - Thermus sp. CCB_US3_UF1
KEGG pathway thc00220
Organism: Thermus sp. CCB_US3_UF1 (Prokaryotes > Bacteria > Deinococcota > Thermus)
Derived from the reference map by orthology, which does not show that the pathway is active here.
Class: Metabolism > Amino acid metabolism

[Arginine biosynthesis, ornithine => arginine (module M00844, complete in this genome)]
1. Carbamoyl phosphate + L-Ornithine => L-Citrulline. Carbamoyl phosphate + L-Ornithine <=> Orthophosphate + L-Citrulline (R01398, EC 2.1.3.3). Catalysed by ornithine carbamoyltransferase: TCCBUS3UF1_9390.
2. L-Citrulline + L-Aspartate => N-(L-Arginino)succinate. ATP + L-Citrulline + L-Aspartate <=> AMP + Diphosphate + N-(L-Arginino)succinate (R01954, EC 6.3.4.5). Catalysed by argininosuccinate synthase: TCCBUS3UF1_20170.
3. N-(L-Arginino)succinate => L-Arginine + Fumarate. N-(L-Arginino)succinate <=> Fumarate + L-Arginine (R01086, EC 4.3.2.1). Catalysed by argininosuccinate lyase: TCCBUS3UF1_14130, TCCBUS3UF1_20160.

[Ornithine-ammonia cycle (module M00978, partly present)]
1. Ammonia => L-Glutamine. ATP + L-Glutamate + Ammonia <=> ADP + Orthophosphate + L-Glutamine (R00253, EC 6.3.1.2). Catalysed by glutamine synthetase: TCCBUS3UF1_6750.
2. L-Glutamine => Carbamoyl phosphate. 2 ATP + L-Glutamine + HCO3- + H2O <=> 2 ADP + Orthophosphate + L-Glutamate + Carbamoyl phosphate (R00575, EC 6.3.5.5). Catalysed by carbamoyl-phosphate synthase large subunit: TCCBUS3UF1_10750; carbamoyl-phosphate synthase small subunit: TCCBUS3UF1_20140.
3. Carbamoyl phosphate => L-Citrulline. Reaction R01398 (TCCBUS3UF1_9390), as in step 1 of module M00844.
4. L-Citrulline => N-(L-Arginino)succinate. Reaction R01954 (TCCBUS3UF1_20170), as in step 2 of module M00844.
5. N-(L-Arginino)succinate => L-Arginine. Reaction R01086 (TCCBUS3UF1_14130, TCCBUS3UF1_20160), as in step 3 of module M00844.
6. L-Arginine => CO2 + Ammonia. Reaction R13308. No gene is listed for this step.

[Ornithine biosynthesis, glutamate => ornithine (module M00028, partly present)]
1. L-Glutamate => N-Acetyl-L-glutamate. Acetyl-CoA + L-Glutamate <=> CoA + N-Acetyl-L-glutamate (R00259, EC 2.3.1.1). Catalysed by amino-acid N-acetyltransferase: TCCBUS3UF1_20150; glutamate N-acetyltransferase / amino-acid N-acetyltransferase: TCCBUS3UF1_9410.
2. N-Acetyl-L-glutamate => N-Acetyl-L-glutamate 5-phosphate. ATP + N-Acetyl-L-glutamate <=> ADP + N-Acetyl-L-glutamate 5-phosphate (R02649, EC 2.7.2.8). Catalysed by acetylglutamate kinase: TCCBUS3UF1_50.
3. N-Acetyl-L-glutamate 5-phosphate => N-Acetyl-L-glutamate 5-semialdehyde. N-Acetyl-L-glutamate 5-semialdehyde + Orthophosphate + NADP+ <=> N-Acetyl-L-glutamate 5-phosphate + NADPH + H+ (R03443, EC 1.2.1.38). Catalysed by N-acetyl-gamma-glutamyl-phosphate reductase: TCCBUS3UF1_9400.
4. N-Acetyl-L-glutamate 5-semialdehyde => N-Acetylornithine. Reaction R02283. No gene is listed for this step.
5. N-Acetylornithine <=> L-Ornithine. N-Acetylornithine + L-Glutamate <=> L-Ornithine + N-Acetyl-L-glutamate (R02282, EC 2.3.1.35). Catalysed by glutamate N-acetyltransferase / amino-acid N-acetyltransferase: TCCBUS3UF1_9410.

[Ornithine biosynthesis, mediated by LysW, glutamate => ornithine (module M00763, partly present)]
1. L-Glutamate => LysW-L-glutamate. Reaction R10929. No gene is listed for this step.
2. LysW-L-glutamate => LysW-L-glutamyl 5-phosphate. LysW-L-glutamate + ATP <=> LysW-L-glutamyl 5-phosphate + ADP (R10930, EC 2.7.2.19). Catalysed by [amino group carrier protein]-L-2-aminoadipate/L-glutamate 6-kinase: TCCBUS3UF1_21010.
3. LysW-L-glutamyl 5-phosphate => LysW-L-glutamate 5-semialdehyde. LysW-L-glutamyl 5-phosphate + NADPH + H+ <=> LysW-L-glutamate 5-semialdehyde + NADP+ + Orthophosphate (R10931, EC 1.2.1.106). Catalysed by [amino group carrier protein]-6-phospho-L-2-aminoadipate/5-phospho-L-glutamate reductase: TCCBUS3UF1_21020.
4. LysW-L-glutamate 5-semialdehyde => LysW-L-ornithine. LysW-L-glutamate 5-semialdehyde + L-Glutamate <=> LysW-L-ornithine + 2-Oxoglutarate (R10932, EC 2.6.1.-). Catalysed by [amino-group carrier protein]-gamma-(L-lysyl/L-ornithyl)-L-glutamate aminotransferase: TCCBUS3UF1_19640.
5. LysW-L-ornithine => L-Ornithine. LysW-L-ornithine + H2O <=> L-Ornithine + alpha-Aminoadipate carrier protein LysW (R10933, EC 3.5.1.132). Catalysed by [amino group carrier protein]-lysine/ornithine hydrolase: TCCBUS3UF1_19650.

[Further reactions]
- L-Arginine => L-Ornithine + Urea. L-Arginine + H2O <=> L-Ornithine + Urea (R00551, EC 3.5.3.1). Catalysed by arginase: TCCBUS3UF1_7400.
- L-Glutamate <=> Ammonia. L-Glutamate + NAD+ + H2O <=> 2-Oxoglutarate + Ammonia + NADH + H+ (R00243, EC 1.4.1.3). Catalysed by glutamate dehydrogenase (NAD(P)+): TCCBUS3UF1_5010, TCCBUS3UF1_5020.
- L-Glutamate <=> Ammonia. L-Glutamate + NADP+ + H2O <=> 2-Oxoglutarate + Ammonia + NADPH + H+ (R00248, EC 1.4.1.3). Catalysed by glutamate dehydrogenase (NAD(P)+): TCCBUS3UF1_5010, TCCBUS3UF1_5020.
- L-Glutamine => Ammonia. L-Glutamine + H2O <=> L-Glutamate + Ammonia (R00256, EC 3.5.1.2, 6.3.5.5). Catalysed by carbamoyl-phosphate synthase large subunit: TCCBUS3UF1_10750; carbamoyl-phosphate synthase small subunit: TCCBUS3UF1_20140; phosphoribosylformylglycinamidine synthase subunit PurQ / glutaminase: TCCBUS3UF1_5260.
- 2-Oxoglutarate => L-Glutamate. L-Aspartate + 2-Oxoglutarate <=> Oxaloacetate + L-Glutamate (R00355, EC 2.6.1.1). Catalysed by aspartate aminotransferase: TCCBUS3UF1_22070.

[Other genes on the map]
- TCCBUS3UF1_21040: Alpha-aminoadipate carrier protein lysW [K05826]

[Modules complete in this genome]
- Arginine biosynthesis, ornithine => arginine (M00844)
